Organism: Homo sapiens

Components:
PSMB9 (Proteasome subunit beta type-9, UniProt P28065)
RNF181 (E3 ubiquitin-protein ligase RNF181, UniProt Q9P0P0)

hu.MAP: huMAP3_00565.1
Evidence: machine learning method evidence used in automatic assertion (ECO:0008004)

Complex: Predicted complex PSMB9-RNF181
Complex Portal accession: CPX-17751